Organism: Anaplasma marginale str. Florida. Proteins placed by automatic annotation (unreviewed entries).

Sub-pathway: AMP from ADP
Step 1 of 1: adenylate kinase (EC 2.7.4.3). Genes: adk (AMF_676, B9KJ50)
  AMP + ATP = 2 ADP [RHEA:12973]

Pathway: AMP biosynthesis via salvage pathway (purine metabolism) in Anaplasma marginale str. Florida.
